A KEGG organism pathway
Organism: Novosphingobium pentaromativorans (Prokaryotes > Bacteria > Alphaproteobacteria > Novosphingobium)
The steps and any description are KEGG's general ones. This genome's genes are matched to them by orthology.

Genes
- JI59_11640: DNA polymerase III subunit epsilon [K02342; EC 2.7.7.7]
- JI59_00180: exonuclease [K02342; EC 2.7.7.7]
- JI59_01350: DNA polymerase III subunit alpha [K02337; EC 2.7.7.7]
- JI59_18880: DNA polymerase III subunit gamma/tau [K02343; EC 2.7.7.7]
- JI59_03595: DNA polymerase III subunit delta' [K02341; EC 2.7.7.7]
- JI59_11150: DNA polymerase III subunit delta [K02340; EC 2.7.7.7]
- JI59_18120: DNA polymerase III subunit chi [K02339; EC 2.7.7.7]
- JI59_18985: DNA polymerase III subunit beta [K02338; EC 2.7.7.7]
- JI59_16975: DNA helicase [K02314; EC 5.6.2.3]
- JI59_00640: DNA primase [K02316; EC 2.7.7.101]
- JI59_18635: single-stranded DNA-binding protein [K03111]
- JI59_26395: single-stranded DNA-binding protein [K03111]
- JI59_24015: single-stranded DNA-binding protein [K03111]
- JI59_06150: single-stranded DNA-binding protein [K03111]
- JI59_05285: single-stranded DNA-binding protein [K03111]
- JI59_07520: single-stranded DNA-binding protein [K03111]
- JI59_16900: ribonuclease H [K03469; EC 3.1.26.4]
- JI59_22370: ribonuclease HI [K03469; EC 3.1.26.4]
- rnhB (JI59_02540): ribonuclease HII [K03470; EC 3.1.26.4]
- JI59_12440: DNA polymerase [K02335; EC 2.7.7.7]
- JI59_01215: NAD-dependent DNA ligase LigA [K01972; EC 6.5.1.2]

This pathway is DNA replication - Novosphingobium pentaromativorans.
KEGG pathway npn03030
Class: Genetic Information Processing > Replication and repair
